# protein > synthesis > ribosomal protein > unknown > large subunit > L5;protein > synthesis > ribosomal protein > eukaryotic

Organism: Chlamydomonas reinhardtii
Source: MapMan bin assignment (MapMan 3, JGI v5.5)

protein > synthesis > ribosomal protein > unknown > large subunit > L5;protein > synthesis > ribosomal protein > eukaryotic > 60S subunit (1):
- CHLRE_01g027000v5 (ribosomal protein L11)

Parent bin: protein > synthesis > ribosomal protein > unknown > large subunit > L5;protein > synthesis > ribosomal protein
Child terms with annotated genes: protein > synthesis > ribosomal protein > unknown > large subunit > L5;protein > synthesis > ribosomal protein > eukaryotic > 60S subunit (1)
